One subsystem of 16bestgem Heterosigma akashiwo, a genome-scale metabolic model of Heterosigma akashiwo: 3 reactions and 7 genes.

- H+ + pyruvate + 2-oxobutanoate => (S)-2-aceto-2-hydroxybutanoate + CO2 in the cytosol. 2-aceto-2-hydroxy-butyrate synthase, encoded by (H_akashiwo_Contig1780_3_1) or (H_akashiwo_Contig144_31_1).
- L-isoleucine + 2-oxoglutarate <=> L-glutamate + (3S)-3-methyl-2-oxopentanoate in the cytosol. L-Isoleucine:2-oxoglutarate aminotransferase, encoded by (H_akashiwo_Contig63_20_1 and H_akashiwo_Contig63_21_1) or (H_akashiwo_Contig63_20_1 and H_akashiwo_Contig58_8_1 and H_akashiwo_Contig63_21_1) or (H_akashiwo_Contig9_69_1).
- (R)-2,3-dihydroxy-3-methylpentanoate => (3S)-3-methyl-2-oxopentanoate + H2O in the cytosol. 2,3-Dihydroxy-3-methylvalerate dehydratase, encoded by H_akashiwo_Contig250_23_2.

Subsystem: L-isoleucine biosynthesis IV